Organism: Lactuca sativa

Inferred computationally, by protein orthology, from the curated rice pathway; names of forms and residue numbers follow that pathway's proteins.

Steps:

Reaction 1: sulfate+ATP->diphosphate+adenosine 5'-phosphosulfate
Inputs: ATP + SO4(2-)
Outputs: APS + diphosphate
Compartment: plastid stroma
Catalysed by: sulfate adenylyltransferase, sulfate adenylyltransferase (ATP) activity (EC 2.7.7.4)
Where:
  SO4(2-) = sulfate
  APS = 5'-adenylyl sulfate(2-)
  sulfate adenylyltransferase = any of gene-LSAT_5X146820, gene-LSAT_2X8321

Genes (2): gene-LSAT_2X8321, gene-LSAT_5X146820

These steps make up the pathway: Sulfate activation for sulfonation
Plant Reactome R-LSA-1119529; GO: 3'-phosphoadenosine 5'-phosphosulfate biosynthetic process (GO:0050428)

Part of: Inorganic nutrients metabolism